ADP-L-glycero-beta-D-manno-heptose biosynthesis in Bradyrhizobium oligotrophicum S58

Class: Nucleotide-sugar biosynthesis. Proteins placed by automatic annotation (unreviewed entries).

Sub-pathway: ADP-L-glycero-beta-D-manno-heptose from D-glycero-beta-D-manno-heptose 7-phosphate
Step 1 of 4: D-glycero-beta-D-manno-heptose-7-phosphate kinase (EC 2.7.1.167); D-glycero-beta-D-manno-heptose 1-phosphate adenylyltransferase (EC 2.7.7.70). Genes: hldE (S58_24890, M4ZQL1)
  D-glycero-beta-D-manno-heptose 7-phosphate + ATP = D-glycero-beta-D-manno-heptose 1,7-bisphosphate + ADP + H(+) [RHEA:27473]
  D-glycero-beta-D-manno-heptose 1-phosphate + ATP + H(+) = ADP-D-glycero-beta-D-manno-heptose + diphosphate [RHEA:27465]
Step 4 of 4: ADP-glyceromanno-heptose 6-epimerase (EC 5.1.3.20). Genes: hldD (S58_24880, M4Z5D9)
  ADP-D-glycero-beta-D-manno-heptose = ADP-L-glycero-beta-D-manno-heptose [RHEA:17577]
